A KEGG organism pathway
Organism: Pseudodesulfovibrio aespoeensis (Prokaryotes > Bacteria > Thermodesulfobacteriota > Pseudodesulfovibrio)
Projected from a reference pathway through KEGG orthologs, so not all of it need apply to this organism.

## Reaction sequence 1 (genes listed for only part of it)
1. 5-Phospho-alpha-D-ribose 1-diphosphate <=> 1-(5-Phospho-D-ribosyl)-ATP. 1-(5-Phospho-D-ribosyl)-ATP + Diphosphate <=> ATP + 5-Phospho-alpha-D-ribose 1-diphosphate (R01071, EC 2.4.2.17). Catalysed by ATP phosphoribosyltransferase: Daes_3074.
2. 1-(5-Phospho-D-ribosyl)-ATP => Phosphoribosyl-AMP. Reaction R04035. No gene is listed for this step.
3. Phosphoribosyl-AMP => 5-(5-Phospho-D-ribosylaminoformimino)-1-(5-phosphoribosyl)-imidazole-4-carboxamide. Phosphoribosyl-AMP + H2O <=> 5-(5-Phospho-D-ribosylaminoformimino)-1-(5-phosphoribosyl)-imidazole-4-carboxamide (R04037, EC 3.5.4.19). Catalysed by phosphoribosyl-AMP cyclohydrolase: Daes_3073.
4. 5-(5-Phospho-D-ribosylaminoformimino)-1-(5-phosphoribosyl)-imidazole-4-carboxamide <=> N-(5'-Phospho-D-1'-ribulosylformimino)-5-amino-1-(5''-phospho-D-ribosyl)-4-imidazolecarboxamide (R04640, EC 5.3.1.16). Catalysed by phosphoribosylformimino-5-aminoimidazole carboxamide ribotide isomerase: Daes_2447.
5. N-(5'-Phospho-D-1'-ribulosylformimino)-5-amino-1-(5''-phospho-D-ribosyl)-4-imidazolecarboxamide => D-erythro-1-(Imidazol-4-yl)glycerol 3-phosphate. N-(5'-Phospho-D-1'-ribulosylformimino)-5-amino-1-(5''-phospho-D-ribosyl)-4-imidazolecarboxamide + L-Glutamine <=> D-erythro-1-(Imidazol-4-yl)glycerol 3-phosphate + 1-(5'-Phosphoribosyl)-5-amino-4-imidazolecarboxamide + L-Glutamate (R04558, EC 4.3.2.10). Catalysed by imidazole glycerol-phosphate synthase subunit HisF: Daes_1374, Daes_1991; imidazole glycerol-phosphate synthase subunit HisH: Daes_1375, Daes_1992.
6. D-erythro-1-(Imidazol-4-yl)glycerol 3-phosphate => 3-(Imidazol-4-yl)-2-oxopropyl phosphate. D-erythro-1-(Imidazol-4-yl)glycerol 3-phosphate <=> 3-(Imidazol-4-yl)-2-oxopropyl phosphate + H2O (R03457, EC 4.2.1.19). Catalysed by imidazoleglycerol-phosphate dehydratase: Daes_2453.
7. 3-(Imidazol-4-yl)-2-oxopropyl phosphate <=> L-Histidinol phosphate. L-Histidinol phosphate + 2-Oxoglutarate <=> 3-(Imidazol-4-yl)-2-oxopropyl phosphate + L-Glutamate (R03243, EC 2.6.1.9). Catalysed by histidinol-phosphate aminotransferase: Daes_2857, Daes_3018.
8. L-Histidinol phosphate => L-Histidinol. Reaction R03013. No gene is listed for this step.
9. L-Histidinol => L-Histidinal. L-Histidinol + NAD+ <=> L-Histidinal + NADH + H+ (R03012, EC 1.1.1.23). Catalysed by histidinol dehydrogenase: Daes_1231.
10. L-Histidinal => L-Histidine. L-Histidinal + H2O + NAD+ <=> L-Histidine + NADH + H+ (R01163, EC 1.1.1.23). Catalysed by histidinol dehydrogenase: Daes_1231.

This pathway is Histidine metabolism - Pseudodesulfovibrio aespoeensis.
KEGG pathway das00340
Class: Metabolism > Amino acid metabolism
